Pathway: Biosynthesis of various plant secondary metabolites - Simkania negevensis
KEGG pathway sng00999
Organism: Simkania negevensis (Prokaryotes > Bacteria > Chlamydiota > Simkania)
Genes are placed on KEGG's reference pathway by orthology. The organism may not use every step.
Class: Metabolism > Biosynthesis of other secondary metabolites

## Reactions
cis-beta-D-Glucosyl-2-hydroxycinnamate => cis-2-Hydroxycinnamate. cis-beta-D-Glucosyl-2-hydroxycinnamate + H2O <=> cis-2-Hydroxycinnamate + D-Glucose (R04998, EC 3.2.1.21). Catalysed by beta-glucosidase: SNE_A06840.
3-Dehydroshikimate => 3,5-Dehydroshikimate. 3-Dehydroshikimate + NADP+ <=> 3,5-Dehydroshikimate + NADPH + H+ (R12885, EC 1.1.1.25). Catalysed by 3-dehydroquinate dehydratase / shikimate dehydrogenase: eMB3004 (SNE_A11980).
